Pathway: Mannose type O-glycan biosynthesis - Actinoallomurus sp. NBC_01490
KEGG pathway actq00515
Organism: Actinoallomurus sp. NBC_01490 (Prokaryotes > Bacteria > Actinomycetota > Actinoallomurus)
Projected from a reference pathway through KEGG orthologs, so not all of it need apply to this organism.
Class: Metabolism > Glycan biosynthesis and metabolism

Biosynthesis of mammalian O-mannosyl glycans is initiated by the transfer of mannose from mannose-P-Dol to serine or threonine residue, followed by extensions with N-acetylglucosamine (GlcNAc) and galactose (Gal) to generate core M1, M2 and M3 glycans. Core M1 and M2 glycans can then be further attached by fucose residues, sialic acid terminals and sulfatded glucuroinc acid terminals. Core M3 glycan is involved in the synthesis of alpha-dystroglycan, a heavily glycosylated protein found in muscle and brain tissues. Core M3 glycan contains a tandem repeat of ribitol 5-phosphate (Rbo5P) and -alpha3-GlcA-beta3-Xyl- repeating structures. Defects of genes encoding core glycans and modified core M3 glycans are associated with various congenital diseases, such as muscular dystrophies caused by reduced O-mannosylation of alpha-dystroglycan in skeletal muscles.

## Reactions
Dolichyl phosphate D-mannose + [Protein]-L-serine => (Man)1 (Ser/Thr)1. Dolichyl phosphate D-mannose + [Protein]-L-serine <=> Dolichyl phosphate + G13027 (R07620, EC 2.4.1.109). Catalysed by dolichyl-phosphate-mannose-protein mannosyltransferase: OG417_44210.
